One subsystem of AGORA2 Roseburia faecis ERR1022321, a genome-scale metabolic model of Roseburia faecis ERR1022321, version 2.01: 9 reactions and 8 genes.

reaction | equation | compartment | EC | gene rule | PMID
3,4-Dihydroxy-2-butanone-4-phosphate synthase | D-ribulose 5-phosphate(2-) -> 3,4-dihydroxy-2-butanone 4-phosphate + Formate + H+ | cytosol | 4.1.99.12 | ERR1022321.contigs.RAST.CDS.1365 and ERR1022321.contigs.RAST.CDS.1365 | -
riboflavin synthase | 4-(1-D-Ribitylamino)-5-aminouracil + 3,4-dihydroxy-2-butanone 4-phosphate -> 6,7-Dimethyl-8-(1-D-ribityl)lumazine + 2 H2O + phosphate | cytosol | 2.5.1.9 | ERR1022321.contigs.RAST.CDS.1366 | -
riboflavin synthase | 2 6,7-Dimethyl-8-(1-D-ribityl)lumazine -> 4-(1-D-Ribitylamino)-5-aminouracil + Riboflavin | cytosol | 2.5.1.9 | ERR1022321.contigs.RAST.CDS.1364 | -
Riboflavin Kinase | ATP + Riboflavin -> ADP + FMN + H+ | cytosol | 2.7.1.26 | ERR1022321.contigs.RAST.CDS.3261 and ERR1022321.contigs.RAST.CDS.3261 | -
FMN Adenylyltransferase | ATP + FMN + H+ -> FAD + Diphosphate | cytosol | 2.7.7.2 | ERR1022321.contigs.RAST.CDS.3261 and ERR1022321.contigs.RAST.CDS.3261 | -
GTP cyclohydrolase II | GTP + 3 H2O -> 2,5-Diamino-6-hydroxy-4-(5-phosphoribosylamino)-pyrimidine + Formate + 2 H+ + Diphosphate | cytosol | 3.5.4.25 | ERR1022321.contigs.RAST.CDS.1365 | -
diaminohydroxyphosphoribosylaminopyrimidine deaminase | 2,5-Diamino-6-hydroxy-4-(5-phosphoribosylamino)-pyrimidine + H2O + H+ -> 5-Amino-6-(5-phosphoribosylamino)uracil + Ammonium | cytosol | 3.5.4.26 | ERR1022321.contigs.RAST.CDS.1363 and ERR1022321.contigs.RAST.CDS.1363 | -
5-amino-6-(5-phosphoribosylamino)uracil reductase | 5-Amino-6-(5-phosphoribosylamino)uracil + H+ + NADPH -> 5-Amino-6-(5-phosphoribitylamino)uracil + NADP+ | cytosol | 1.1.1.193 | ERR1022321.contigs.RAST.CDS.1363 | -
GTP diphosphokinase | ATP + GTP -> AMP + Guanosine 3-diphosphate 5-triphosphate + H+ | cytosol | 2.7.6.5 | ERR1022321.contigs.RAST.CDS.629 or (ERR1022321.contigs.RAST.CDS.2560 or ERR1022321.contigs.RAST.CDS.2680) | -

Genes: ERR1022321.contigs.RAST.CDS.1363, ERR1022321.contigs.RAST.CDS.1365, ERR1022321.contigs.RAST.CDS.3261, ERR1022321.contigs.RAST.CDS.629, ERR1022321.contigs.RAST.CDS.2560, ERR1022321.contigs.RAST.CDS.2680, ERR1022321.contigs.RAST.CDS.1366, ERR1022321.contigs.RAST.CDS.1364

Subsystem: Vitamin B2 metabolism